Organism: Halovulum marinum. Proteins placed by automatic annotation (unreviewed entries).

Sub-pathway: XMP from xanthine
Step 1 of 1: xanthine phosphoribosyltransferase (EC 2.4.2.22); hypoxanthine phosphoribosyltransferase (EC 2.4.2.8). Genes: gpt (GE300_15210, A0A6L5Z2Z4)
  XMP + diphosphate = xanthine + 5-phospho-alpha-D-ribose 1-diphosphate [RHEA:10800]
  GMP + diphosphate = guanine + 5-phospho-alpha-D-ribose 1-diphosphate [RHEA:25424]
  IMP + diphosphate = hypoxanthine + 5-phospho-alpha-D-ribose 1-diphosphate [RHEA:17973]

Pathway: XMP biosynthesis via salvage pathway (purine metabolism) in Halovulum marinum.
